A KEGG organism pathway
Organism: Myotis myotis (greater mouse-eared bat) (Eukaryotes > Animals > Mammals > Chiroptera)
The steps and any description are KEGG's general ones. This genome's genes are matched to them by orthology.

Interactions and regulation (reference wiring, genes placed by orthology)
- Key: -> activation, -| inhibition, => induced expression, =| repressed expression, --- binding, -+- dissociation, ..> indirect effect, -/- lost interaction, ... state change.
- GDP --- HRAS group (HRAS, KRAS, NRAS, MRAS, RRAS, RRAS2)
- NF1 -> HRAS group
- HRAS group -> RASSF1; RASSF5; TIAM1; PIK3CB group (PIK3CB, PIK3CA, PIK3CD, PIK3R1, PIK3R2, 118675217 [PIK3R1_2_3]); AFDN; RAF1; RALGDS/118660540 [RALGDS]; RGL1; RGL2; PLCE1; RIN1; RALBP1
- HRAS group -| BRAP; RAPGEF5
- RASSF5 -> STK4
- RASSF1 -> STK4; TIAM1
- RASSF1 --- RASSF5
- STK4 --- STK4
- TIAM1 -> RAC1/RAC2/RAC3
- RAC1/RAC2/RAC3 -> PAK1 group (PAK1, PAK2, PAK3, PAK4, PAK5, PAK6); RHOA/118664539 [RHOA]
- PIK3CB group -> RAC1/RAC2/RAC3
- PIK3CB group -> Phosphatidylinositol-3,4,5-trisphosphate
- Phosphatidylinositol-3,4,5-trisphosphate -> TIAM1; AKT1/AKT2/AKT3
- AKT1/AKT2/AKT3 -> IKBKG/CHUK/IKBKB
- AKT1/AKT2/AKT3 -| BAD; RALGAPA2/RALGAPA1/RALGAPB (phosphorylation)
- AKT1/AKT2/AKT3 -| FOXO4
- BAD -| BCL2L1
- IKBKG/CHUK/IKBKB -> NFKB1/RELA
- RALGAPA2/RALGAPA1/RALGAPB -| RALA/RALB
- RALA/RALB -> MAPK9 group (MAPK9, MAPK10, MAPK8, 118652068 [JNK]); EXOC2; PLD2/PLD1; RALBP1
- EXOC2 -> TBK1
- TBK1 -> REL
- RALBP1 -> CDC42; RAC1/RAC2/RAC3
- CDC42 -> MAPK9 group
- FOXO4 -> FASLG
- RGL2 -> RALA/RALB
- RGL1 -> RALA/RALB
- RALGDS/118660540 [RALGDS] -> RALA/RALB
- RAF1 -> MAP2K1/MAP2K2 (phosphorylation)
- MAP2K1/MAP2K2 -> MAPK3/MAPK1 (phosphorylation)
- MAPK3/MAPK1 -> PLA1A group (PLA1A, PLA2G12B, PLA2G12A, PLA2G5, PLA2G2E, PLA2G2F, PLA2G2D, PLA2G2C, PLA2G1B, PLA2G3, PLA2G4B, PLA2G4E, PLA2G4F, PLA2G4D, PLA2G4A, PLA2G6, PLAAT3, 118656904 [PLA2G], 118676459 [PLA2G], 118676956 [PLA2G], 118676957 [PLA2G]); ELK1; ETS1/ETS2
- RAPGEF5 -> RAP1A/RAP1B
- BRAP -| KSR1/KSR2
- PLCE1 -> Diacylglycerol; D-myo-Inositol 1,4,5-trisphosphate
- Diacylglycerol -> PRKCA/PRKCB/PRKCG
- RALBP1 -> ARF6
- ARF6 -> RAC1
- RIN1 -> ABL1/ABL2; RAB5A/RAB5B/RAB5C
- RASA1 group (RASA1, RASA2, RASA3, RASA4B, SYNGAP1, RASAL1, RASAL2, RASAL3) -> HRAS group
- EGF group (EGF, TGFA, FGF1, FGF2, FGF6, FGF20, FGF7, FGF9, FGF5, FGF16, FGF10, FGF22, FGF18, FGF17, FGF3, FGF4, FGF8, FGF19, FGF21, FGF23, NGF, BDNF, NTF3, NTF4, IGF1, IGF2, PDGFA, PDGFB, PDGFC, PDGFD, CSF1, KITLG, FLT3LG, VEGFA, VEGFB, PGF, VEGFC, VEGFD, HGF, ANGPT1, ANGPT2, ANGPT4, EFNA5, EFNA2, EFNA4, EFNA3, EFNA1, 118659596 [INS], 118659608 [INS], 118659612 [INS]) -> EGFR group (EGFR, FGFR1, FGFR2, FGFR3, FGFR4, NGFR, NTRK1, NTRK2, INSR, IGF1R, PDGFRA, PDGFRB, CSF1R, KIT, FLT3, FLT1, FLT4, KDR, MET, TEK, EPHA2, 118654202 [FLT1])
- EGFR group -> SHC1 group (SHC1, SHC2, SHC3, SHC4, 118669819 [SHC1])
- SHC1 group --- GRB2
- GRB2 --- GAB1/GAB2; PTPN11
- GRB2 -> SOS2/SOS1
- SOS2/SOS1 -> HRAS group
- HTR7 -> GNB1 group (GNB1, GNB2, GNB3, GNB4, GNB5, GNG2, GNG3, GNG4, GNG5, GNG7, GNG8, GNG10, GNG14, GNG12, GNG13, GNGT2, 118653683 [GNG5], 118661166 [GNG5], 118663367 [GNG5], 118666631 [GNG5], 118673940 [GNG5], 118658043 [GNG10], 118666214 [GNG11], 118666579 [GNGT1])
- HTR7 -> 3',5'-Cyclic AMP; Calcium cation (indirect effect)
- 3',5'-Cyclic AMP -> PRKACA/PRKACB
- PRKACA/PRKACB -> RASGRF1/RASGRF2 (phosphorylation)
- RASGRF1/RASGRF2 -> HRAS group
- GNB1 group -> RASGRF1/RASGRF2
- Calcium cation -> CALM3 group (CALM3, CALML4, CALML6, CALM1, CALM2, 118658241 [CALM], 118664770 [CALM], 118665751 [CALM], 118672571 [CALM], 118677428 [CALM])
- CALM3 group -> RASGRF1/RASGRF2
- 118652481 [ZAP70] -> LAT
- LAT -> PLCG1/PLCG2
- PLCG1/PLCG2 -> Diacylglycerol
- Diacylglycerol -> RASGRP1 group (RASGRP1, RASGRP2, RASGRP3, RASGRP4) (indirect effect)
- RASGRP1 group -> HRAS group
- GTP --- HRAS group
- SHOC2 --- HRAS group; RAF1
- SOS2/SOS1 -> HRAS/KRAS/NRAS; MRAS
- MRAS -> RASSF5; PIK3CB group; AFDN; RAPGEF5
- HRAS/KRAS/NRAS -> RASSF5; TIAM1; PIK3CB group; AFDN; RAF1; BRAP; RALGDS/118660540 [RALGDS]; PLCE1; RIN1
- RASGRP1 group -> HRAS/KRAS/NRAS
- RASGRF1 -> HRAS/KRAS/NRAS; MRAS; RRAS
- RRAS -> RASSF5; PIK3CB group; RAF1; RALGDS/118660540 [RALGDS]; PLCE1; RALBP1

Genes
- PIK3CB (118668125): phosphatidylinositol 4,5-bisphosphate 3-kinase catalytic subunit beta isoform isoform X1 [K00922; EC 2.7.1.153]
- PIK3CA (118675045): phosphatidylinositol 4,5-bisphosphate 3-kinase catalytic subunit alpha isoform isoform X1 [K00922; EC 2.7.1.153]
- PIK3CD (118677590): phosphatidylinositol 4,5-bisphosphate 3-kinase catalytic subunit delta isoform isoform X1 [K00922; EC 2.7.1.153]
- 118656904: group 10 secretory phospholipase A2-like [K01047; EC 3.1.1.4]
- PLA2G12B (118670137): group XIIB secretory phospholipase A2-like protein isoform X1 [K01047; EC 3.1.1.4]
- PLA2G12A (118673046): group XIIA secretory phospholipase A2 [K01047; EC 3.1.1.4]
- PLA2G5 (118675262): phospholipase A2 group V [K01047; EC 3.1.1.4]
- 118676459: phospholipase A2, membrane associated-like [K01047; EC 3.1.1.4]
- 118676956: phospholipase A2, membrane associated-like [K01047; EC 3.1.1.4]
- 118676957: phospholipase A2, membrane associated-like [K01047; EC 3.1.1.4]
- PLA2G2E (118676958): group IIE secretory phospholipase A2 [K01047; EC 3.1.1.4]
- PLA2G2F (118677070): group IIF secretory phospholipase A2 isoform X1 [K01047; EC 3.1.1.4]
- PLA2G2D (118677115): group IID secretory phospholipase A2 [K01047; EC 3.1.1.4]
- PLA2G2C (118677245): putative inactive group IIC secretory phospholipase A2 isoform X1 [K01047; EC 3.1.1.4]
- PLA2G1B (118678152): phospholipase A2 [K01047; EC 3.1.1.4]
- PLA2G3 (118678259): group 3 secretory phospholipase A2 isoform X1 [K01047; EC 3.1.1.4]
- PLD2 (118671949): phospholipase D2 isoform X1 [K01115; EC 3.1.4.4]
- PLD1 (118675412): phospholipase D1 isoform X1 [K01115; EC 3.1.4.4]
- PLCG1 (118662889): 1-phosphatidylinositol 4,5-bisphosphate phosphodiesterase gamma-1 isoform X1 [K01116; EC 3.1.4.11]
- BAD (118665363): bcl2-associated agonist of cell death [K02158]
- CALM3 (118652797): calmodulin-3 [K02183]
- CALML4 (118654466): calmodulin-like protein 4 isoform X1 [K02183]
- CALML6 (118655601): calmodulin-like protein 6 [K02183]
- 118658241: neo-calmodulin-like [K02183]
- CALM1 (118659208): calmodulin-1 [K02183]
- 118664770: calmodulin-like protein 5 [K02183]
- 118665751: calmodulin-alpha-like isoform X1 [K02183]
- CALM2 (118669030): calmodulin-2 [K02183]
- 118672571: LOW QUALITY PROTEIN: calmodulin-like protein 3 [K02183]
- 118677428: calmodulin-like [K02183]
- NFKB1 (118671867): nuclear factor NF-kappa-B p105 subunit isoform X1 [K02580]
- NGF (118673575): beta-nerve growth factor [K02582]
- NGFR (118672350): tumor necrosis factor receptor superfamily member 16 [K02583]
- PIK3R1 (118656203): phosphatidylinositol 3-kinase regulatory subunit alpha isoform X1 [K02649]
- PIK3R2 (118657573): phosphatidylinositol 3-kinase regulatory subunit beta isoform X1 [K02649]
- 118675217: phosphatidylinositol 3-kinase regulatory subunit gamma isoform X1 [K02649]
- PRKCA (118671569): protein kinase C alpha type isoform X1 [K02677; EC 2.7.11.13]
- ETS1 (118678133): protein C-ets-1 isoform X1 [K02678]
- HRAS (118648965): GTPase HRas isoform X1 [K02833]
- SOS2 (118654741): son of sevenless homolog 2 isoform X1 [K03099]
- SOS1 (118669078): son of sevenless homolog 1 isoform X1 [K03099]
- NTRK1 (118673526): high affinity nerve growth factor receptor isoform X1 [K03176; EC 2.7.10.1]
- HTR7 (118669972): 5-hydroxytryptamine receptor 7 [K04163]
- PRKACA (118652717): cAMP-dependent protein kinase catalytic subunit alpha [K04345; EC 2.7.11.11]
- PRKACB (118675444): cAMP-dependent protein kinase catalytic subunit beta isoform X1 [K04345; EC 2.7.11.11]
- GNG14 (118652667): putative guanine nucleotide-binding protein G(I)/G(S)/G(O) subunit gamma-14 isoform X1 [K04347]
- GNG12 (118677067): guanine nucleotide-binding protein G(I)/G(S)/G(O) subunit gamma-12 [K04347]
- RASGRF1 (118679108): Ras-specific guanine nucleotide-releasing factor 1 [K04349]
- RASGRP1 (118649584): RAS guanyl-releasing protein 1 isoform X1 [K04350]
- RASA1 (118655739): Ras GTPase-activating protein 1 [K04352]
- RAP1A (118672699): Ras-related protein Rap-1A [K04353]
- BDNF (118664943): brain-derived neurotrophic factor isoform X1 [K04355]
- NTF3 (118651861): neurotrophin-3 [K04356]
- EGF (118672981): pro-epidermal growth factor [K04357]
- FGF6 (118649770): fibroblast growth factor 6 [K04358]
- FGF20 (118651170): fibroblast growth factor 20 [K04358]
- FGF7 (118651638): fibroblast growth factor 7 [K04358]
- FGF9 (118651945): fibroblast growth factor 9 isoform X1 [K04358]
- FGF5 (118653962): fibroblast growth factor 5 isoform X1 [K04358]
- FGF16 (118654722): fibroblast growth factor 16 [K04358]
- FGF10 (118656661): fibroblast growth factor 10 [K04358]
- FGF22 (118657925): fibroblast growth factor 22 isoform X1 [K04358]
- FGF18 (118657946): fibroblast growth factor 18 isoform X1 [K04358]
- FGF17 (118658335): fibroblast growth factor 17 isoform X1 [K04358]
- FGF3 (118664022): fibroblast growth factor 3 [K04358]
- FGF4 (118664023): fibroblast growth factor 4 [K04358]
- FGF8 (118670266): fibroblast growth factor 8 isoform X1 [K04358]
- PDGFA (118658213): platelet-derived growth factor subunit A isoform X1 [K04359]
- NTRK2 (118667416): BDNF/NT-3 growth factors receptor isoform X1 [K04360; EC 2.7.10.1]
- EGFR (118665909): epidermal growth factor receptor isoform X1 [K04361; EC 2.7.10.1]
- FGFR1 (118649562): fibroblast growth factor receptor 1 isoform X1 [K04362; EC 2.7.10.1]
- PDGFRA (118668634): platelet-derived growth factor receptor alpha isoform X1 [K04363; EC 2.7.10.1]
- GRB2 (118671153): growth factor receptor-bound protein 2 isoform X1 [K04364]
- RAF1 (118668076): RAF proto-oncogene serine/threonine-protein kinase isoform X1 [K04366; EC 2.7.11.1]
- MAP2K1 (118654213): dual specificity mitogen-activated protein kinase kinase 1 isoform X1 [K04368; EC 2.7.12.2]
- MAP2K2 (118657986): dual specificity mitogen-activated protein kinase kinase 2 isoform X1 [K04369; EC 2.7.12.2]
- MAPK3 (118656605): mitogen-activated protein kinase 3 [K04371; EC 2.7.11.24]
- MAPK1 (118678650): mitogen-activated protein kinase 1 isoform X1 [K04371; EC 2.7.11.24]
- ELK1 (118653890): ETS domain-containing protein Elk-1 isoform X1 [K04375]
- FASLG (118673639): tumor necrosis factor ligand superfamily member 6 [K04389]
- RAC1 (118657696): ras-related C3 botulinum toxin substrate 1 isoform X1 [K04392]
- CDC42 (118675144): cell division control protein 42 homolog isoform X1 [K04393]
- PAK1 (118664605): serine/threonine-protein kinase PAK 1 [K04409; EC 2.7.11.1]
- PAK2 (118675173): serine/threonine-protein kinase PAK 2 [K04410; EC 2.7.11.1]
- STK4 (118663625): serine/threonine-protein kinase 4 isoform X1 [K04411]
- 118652068: mitogen-activated protein kinase 9-like [K04440; EC 2.7.11.24]
- MAPK9 (118657754): mitogen-activated protein kinase 9 isoform X1 [K04440; EC 2.7.11.24]
- MAPK10 (118670993): mitogen-activated protein kinase 10 isoform X1 [K04440; EC 2.7.11.24]
- MAPK8 (118679322): mitogen-activated protein kinase 8 isoform X1 [K04440; EC 2.7.11.24]
- AKT1 (118655031): RAC-alpha serine/threonine-protein kinase isoform X1 [K04456; EC 2.7.11.1]
- AKT2 (118674834): RAC-beta serine/threonine-protein kinase [K04456; EC 2.7.11.1]
- AKT3 (118678909): RAC-gamma serine/threonine-protein kinase isoform X1 [K04456; EC 2.7.11.1]
- CHUK (118669852): inhibitor of nuclear factor kappa-B kinase subunit alpha isoform X1 [K04467; EC 2.7.11.10]
- 118664539: transforming protein RhoA-like isoform X1 [K04513]
- RHOA (118668483): transforming protein RhoA [K04513]
- 118659596: insulin [K04526]
- 118659608: insulin [K04526]
- 118659612: insulin [K04526]
- INSR (118659286): insulin receptor isoform X1 [K04527; EC 2.7.10.1]
- GNB1 (118655599): guanine nucleotide-binding protein G(I)/G(S)/G(T) subunit beta-1 [K04536]
- GNB2 (118655733): guanine nucleotide-binding protein G(I)/G(S)/G(T) subunit beta-2 [K04537]
- GNB4 (118676150): guanine nucleotide-binding protein subunit beta-4 isoform X1 [K04538]
- GNB5 (118651993): guanine nucleotide-binding protein subunit beta-5 [K04539]
- GNG3 (118648957): guanine nucleotide-binding protein G(I)/G(S)/G(O) subunit gamma-3 [K04540]
- GNG4 (118678724): guanine nucleotide-binding protein G(I)/G(S)/G(O) subunit gamma-4 [K04541]
- 118653683: guanine nucleotide-binding protein G(I)/G(S)/G(O) subunit gamma-5-like [K04542]
- 118661166: guanine nucleotide-binding protein G(I)/G(S)/G(O) subunit gamma-5-like [K04542]
- 118663367: LOW QUALITY PROTEIN: guanine nucleotide-binding protein G(I)/G(S)/G(O) subunit gamma-5-like [K04542]
- 118666631: guanine nucleotide-binding protein G(I)/G(S)/G(O) subunit gamma-5-like [K04542]
- 118673940: guanine nucleotide-binding protein G(I)/G(S)/G(O) subunit gamma-5-like [K04542]
- GNG5 (118675273): guanine nucleotide-binding protein G(I)/G(S)/G(O) subunit gamma-5 [K04542]
- GNG7 (118658681): guanine nucleotide-binding protein G(I)/G(S)/G(O) subunit gamma-7 [K04543]
- GNG8 (118652811): guanine nucleotide-binding protein G(I)/G(S)/G(O) subunit gamma-8 [K04544]
- 118658043: guanine nucleotide-binding protein G(I)/G(S)/G(O) subunit gamma-10-like [K04545]
- GNG10 (118667187): guanine nucleotide-binding protein G(I)/G(S)/G(O) subunit gamma-10 [K04545]
- 118666214: guanine nucleotide-binding protein G(I)/G(S)/G(O) subunit gamma-11 [K04546]
- GNG13 (118652936): guanine nucleotide-binding protein G(I)/G(S)/G(O) subunit gamma-13 [K04547]
- 118666579: guanine nucleotide-binding protein G(T) subunit gamma-T1-like [K04548]
- GNGT2 (118672316): guanine nucleotide-binding protein G(I)/G(S)/G(O) subunit gamma-T2 [K04549]
- BCL2L1 (118663066): bcl-2-like protein 1 isoform X1 [K04570]
- RELA (118665292): transcription factor p65 [K04735]
- IGF1R (118679204): insulin-like growth factor 1 receptor isoform X1 [K05087; EC 2.7.10.1]
- PDGFRB (118658697): platelet-derived growth factor receptor beta isoform X1 [K05089; EC 2.7.10.1]
- CSF1R (118657649): macrophage colony-stimulating factor 1 receptor isoform X1 [K05090; EC 2.7.10.1]
- KIT (118668862): mast/stem cell growth factor receptor Kit isoform X1 [K05091; EC 2.7.10.1]
- FLT3 (118651974): receptor-type tyrosine-protein kinase FLT3 [K05092; EC 2.7.10.1]
- FGFR2 (118655613): fibroblast growth factor receptor 2 isoform X1 [K05093; EC 2.7.10.1]
- FGFR3 (118665364): fibroblast growth factor receptor 3 isoform X1 [K05094; EC 2.7.10.1]
- FGFR4 (118659099): fibroblast growth factor receptor 4 isoform X1 [K05095; EC 2.7.10.1]
- FLT1 (118650828): vascular endothelial growth factor receptor 1 isoform X1 [K05096; EC 2.7.10.1]
- 118654202: vascular endothelial growth factor receptor kdr-like [K05096; EC 2.7.10.1]
- FLT4 (118658880): vascular endothelial growth factor receptor 3 isoform X1 [K05097; EC 2.7.10.1]
- KDR (118668891): vascular endothelial growth factor receptor 2 isoform X1 [K05098; EC 2.7.10.1]
- MET (118666481): hepatocyte growth factor receptor isoform X1 [K05099; EC 2.7.10.1]
- EPHA2 (118675056): ephrin type-A receptor 2 isoform X1 [K05103; EC 2.7.10.1]
- TEK (118667603): angiopoietin-1 receptor isoform X1 [K05121; EC 2.7.10.1]
- GRIN1 (118655320): glutamate receptor ionotropic, NMDA 1 isoform X1 [K05208]
- GRIN2A (118656558): glutamate receptor ionotropic, NMDA 2A [K05209]
- GRIN2B (118652139): glutamate receptor ionotropic, NMDA 2B [K05210]
- TBK1 (118651925): serine/threonine-protein kinase TBK1 isoform X1 [K05410; EC 2.7.11.10]
- VEGFA (118660010): vascular endothelial growth factor A [K05448]
- VEGFC (118651245): vascular endothelial growth factor C [K05449]
- VEGFD (118654158): vascular endothelial growth factor D isoform X1 [K05449]
- PDGFC (118658606): platelet-derived growth factor C [K05450]
- PDGFD (118664382): platelet-derived growth factor D isoform X1 [K05450]
- CSF1 (118672850): macrophage colony-stimulating factor 1 isoform X1 [K05453]
- FLT3LG (118655367): fms-related tyrosine kinase 3 ligand isoform X1 [K05454]
- IGF1 (118651145): insulin-like growth factor I isoform X1 [K05459]
- HGF (118666274): hepatocyte growth factor isoform X1 [K05460]
- KITLG (118650035): kit ligand isoform X1 [K05461]
- EFNA5 (118656123): ephrin-A5 isoform X1 [K05462]
- EFNA2 (118657994): ephrin-A2 isoform X1 [K05462]
- EFNA4 (118672982): ephrin-A4 isoform X1 [K05462]
- EFNA3 (118673021): ephrin-A3 isoform X1 [K05462]
- EFNA1 (118673025): ephrin-A1 isoform X1 [K05462]
- ANGPT1 (118670723): angiopoietin-1 isoform X1 [K05465]
- ANGPT2 (118653233): angiopoietin-2 isoform X1 [K05466]
- ANGPT4 (118657532): angiopoietin-4 [K05467]
- AFDN (118660054): afadin [K05702]
- TIAM1 (118676321): T-lymphoma invasion and metastasis-inducing protein 1 isoform X1 [K05731]
- PAK3 (118654601): serine/threonine-protein kinase PAK 3 [K05733; EC 2.7.11.1]
- PAK4 (118674197): serine/threonine-protein kinase PAK 4 isoform X1 [K05734; EC 2.7.11.1]
- PAK6 (118649756): serine/threonine-protein kinase PAK 6 [K05735; EC 2.7.11.1]
- PAK5 (118663735): serine/threonine-protein kinase PAK 5 [K05736; EC 2.7.11.1]
- PLCG2 (118674206): 1-phosphatidylinositol 4,5-bisphosphate phosphodiesterase gamma-2 isoform X1 [K05859; EC 3.1.4.11]
- PLCE1 (118669941): 1-phosphatidylinositol 4,5-bisphosphate phosphodiesterase epsilon-1 isoform X1 [K05860; EC 3.1.4.11]
- 118669819: SHC-transforming protein 1 [K06279]
- SHC1 (118672782): SHC-transforming protein 1 isoform X1 [K06279]
- ABL1 (118666952): tyrosine-protein kinase ABL1 isoform X1 [K06619; EC 2.7.10.2]
- IKBKB (118650776): inhibitor of nuclear factor kappa-B kinase subunit beta isoform X1 [K07209; EC 2.7.11.10]
- IKBKG (118653690): NF-kappa-B essential modulator isoform X1 [K07210]
- PTPN11 (118678341): tyrosine-protein phosphatase non-receptor type 11 isoform X1 [K07293; EC 3.1.3.48]
- 118652481: tyrosine-protein kinase ZAP-70 [K07360; EC 2.7.10.2]
- LAT (118652892): linker for activation of T-cells family member 1 isoform X1 [K07362]
- GNB3 (118649724): guanine nucleotide-binding protein G(I)/G(S)/G(T) subunit beta-3 [K07825]
- GNG2 (118655246): guanine nucleotide-binding protein G(I)/G(S)/G(O) subunit gamma-2 isoform X1 [K07826]
- KRAS (118649554): GTPase KRas isoform X1 [K07827]
- NRAS (118672986): GTPase NRas [K07828]
- RRAS (118655421): ras-related protein R-Ras isoform X1 [K07829]
- RRAS2 (118664857): ras-related protein R-Ras2 isoform X1 [K07830]
- MRAS (118668132): ras-related protein M-Ras isoform X1 [K07831]
- RALA (118665967): ras-related protein Ral-A [K07834]
- RALB (118661595): ras-related protein Ral-B [K07835]
- RAP1B (118651809): ras-related protein Rap-1b isoform X1 [K07836]
- RAC2 (118651367): ras-related C3 botulinum toxin substrate 2 [K07860]
- RAC3 (118671203): ras-related C3 botulinum toxin substrate 3 isoform X1 [K07861]
- RAB5A (118668224): ras-related protein Rab-5A isoform X1 [K07887]
- RAB5B (118652144): ras-related protein Rab-5B [K07888]
- RAB5C (118671515): ras-related protein Rab-5C isoform X1 [K07889]
- ARF6 (118654667): ADP-ribosylation factor 6 [K07941]
- RASSF5 (118672789): ras association domain-containing protein 5 isoform X1 [K08015]
- RAPGEF5 (118666135): Rap guanine nucleotide exchange factor 5 [K08019]
- NF1 (118671796): neurofibromin 1 [K08052]
- RASA2 (118668111): Ras GTPase-activating protein 2 [K08053]
- GAB2 (118664590): GRB2-associated-binding protein 2 [K08091]
- 118660540: LOW QUALITY PROTEIN: ral guanine nucleotide dissociation stimulator-like [K08732]
- RALGDS (118666917): ral guanine nucleotide dissociation stimulator isoform X1 [K08732]
- RALBP1 (118663831): ralA-binding protein 1 isoform X1 [K08773]
- TGFA (118668883): protransforming growth factor alpha isoform X1 [K08774]
- ABL2 (118673516): tyrosine-protein kinase ABL2 isoform X1 [K08887; EC 2.7.10.2]
- REL (118668971): proto-oncogene c-Rel isoform X1 [K09254]
- GAB1 (118659207): GRB2-associated-binding protein 1 isoform X1 [K09593]
- RASSF1 (118668448): LOW QUALITY PROTEIN: ras association domain-containing protein 1 [K09850]
- BRAP (118678632): BRCA1-associated protein isoform X1 [K10632; EC 2.3.2.27]
- RASGRF2 (118656683): Ras-specific guanine nucleotide-releasing factor 2 [K12326]
- FOXO4 (118653936): forkhead box protein O4 [K12358]
- RASGRP2 (118665351): RAS guanyl-releasing protein 2 isoform X1 [K12361]
- RASGRP3 (118669112): ras guanyl-releasing protein 3 isoform X1 [K12362]
- RASGRP4 (118674089): RAS guanyl-releasing protein 4 isoform X1 [K12363]
- RASA3 (118659638): Ras GTPase-activating protein 3 [K12380]
- NTF4 (118655444): neurotrophin-4 [K12457]
- PLA1A (118676172): phospholipase A1 member A isoform X1 [K13618; EC 3.1.1.111]
- IGF2 (118659613): insulin-like growth factor II [K13769]
- KSR1 (118671806): kinase suppressor of Ras 1 [K14958]
- PLA2G4B (118650182): cytosolic phospholipase A2 beta [K16342; EC 3.1.1.4]
- PLA2G4E (118650204): cytosolic phospholipase A2 epsilon isoform X1 [K16342; EC 3.1.1.4]
- PLA2G4F (118650220): cytosolic phospholipase A2 zeta isoform X1 [K16342; EC 3.1.1.4]
- PLA2G4D (118664483): cytosolic phospholipase A2 delta [K16342; EC 3.1.1.4]
- PLA2G4A (118673123): cytosolic phospholipase A2 isoform X1 [K16342; EC 3.1.1.4]
- PLA2G6 (118651011): 85/88 kDa calcium-independent phospholipase A2 isoform X1 [K16343; EC 3.1.1.4]
- PLAAT3 (118665390): phospholipase A and acyltransferase 3 isoform X1 [K16817; EC 3.1.1.32, 3.1.1.4]
- VEGFB (118665372): vascular endothelial growth factor B isoform X1 [K16858]
- PGF (118658139): placenta growth factor isoform X1 [K16859]
- PDGFB (118651562): platelet-derived growth factor subunit B isoform X1 [K17386]
- SHC2 (118659254): SHC-transforming protein 2 [K17447]
- SHC3 (118652528): SHC-transforming protein 3 isoform X1 [K17448]
- SHC4 (118651538): SHC-transforming protein 4 [K17449]
- RASA4B (118657004): Ras GTPase-activating protein 4 [K17630]
- SYNGAP1 (118679544): Ras/Rap GTPase-activating protein SynGAP [K17631]
- RASAL1 (118678334): RAS protein activator-like 1 [K17632]
- RASAL2 (118673374): RAS protein activator-like 2 [K17633]
- RASAL3 (118652583): RAS protein activator-like 3 [K17634]
- RGL1 (118672823): ral guanine nucleotide dissociation stimulator-like 1 [K17635]
- RGL2 (118679512): ral guanine nucleotide dissociation stimulator-like 2 [K17636]
- EXOC2 (118675304): exocyst complex component 2 isoform X1 [K17637]
- RIN1 (118665261): LOW QUALITY PROTEIN: ras and Rab interactor 1 [K17638]
- FGF1 (118658742): fibroblast growth factor 1 isoform X1 [K18496]
- FGF2 (118657980): fibroblast growth factor 2 [K18497]
- KSR2 (118678508): kinase suppressor of Ras 2 [K18529; EC 2.7.11.1]
- SHOC2 (118669747): leucine-rich repeat protein SHOC2 [K19613]
- PRKCB (118655815): protein kinase C beta type isoform X1 [K19662; EC 2.7.11.13]
- PRKCG (118660957): protein kinase C gamma type [K19663; EC 2.7.11.13]
- ETS2 (118677497): protein C-ets-2 isoform X1 [K21932]
- FGF23 (118651326): fibroblast growth factor 23 [K22428]
- FGF21 (118655446): fibroblast growth factor 21 [K22429]
- FGF19 (118664060): fibroblast growth factor 19 [K22603]
- RALGAPA2 (118662607): ral GTPase-activating protein subunit alpha-2 isoform X1 [K25768]
- RALGAPA1 (118677741): ral GTPase-activating protein subunit alpha-1 isoform X1 [K25768]
- RALGAPB (118662577): ral GTPase-activating protein subunit beta isoform X1 [K25769]

This pathway is Ras signaling pathway - Myotis myotis (greater mouse-eared bat).
KEGG pathway mmyo04014
Class: Environmental Information Processing > Signal transduction

The Ras proteins are GTPases that function as molecular switches for signaling pathways regulating cell proliferation, survival, growth, migration, differentiation or cytoskeletal dynamism. Ras proteins transduce signals from extracellular growth factors by cycling between inactive GDP-bound and active GTP-bound states. The exchange of GTP for GDP on RAS is regulated by guanine nucleotide exchange factors (GEFs) and GTPase-activating proteins (GAPs). Activated RAS (RAS-GTP) regulates multiple cellular functions through effectors including Raf, phosphatidylinositol 3-kinase (PI3K) and Ral guanine nucleotide-dissociation stimulator (RALGDS).
